# Virion - Hepatitis viruses - Pleurodeles waltl (Iberian ribbed newt)
KEGG pathway pwl03272
Organism: Pleurodeles waltl (Iberian ribbed newt) (Eukaryotes > Animals > Amphibians > Caudata)
Genes are placed on KEGG's reference pathway by orthology. The organism may not use every step.
Class: Genetic Information Processing > Information processing in viruses

## Genes
* 138284925: dipeptidyl peptidase 4-like isoform X1 [K01278; EC 3.4.14.5]
* EGFR (138261925): epidermal growth factor receptor [K04361; EC 2.7.10.1]
* 138249507: claudin-8-like [K06087]
* CLDN34 (138250361): claudin-34 [K06087]
* CLDN16 (138265223): claudin-16 isoform X1 [K06087]
* CLDN7 (138266834): claudin-7 [K06087]
* CLDN20 (138295969): claudin-20 [K06087]
* 138304180: claudin-4-like [K06087]
* 138304362: claudin-4-like isoform X1 [K06087]
* 138267584: occludin [K06088]
* OCLN (138284985): occludin [K06088]
* HSPG2 (138300548): basement membrane-specific heparan sulfate proteoglycan core protein [K06255]
* CD9 (138287730): CD9 antigen [K06460]
* 138283574: CD63 antigen [K06497]
* CD63 (138292189): CD63 antigen [K06497]
* CD81 (138284431): CD81 antigen [K06508]
* LAMP1 (138250155): lysosomal-associated membrane protein 1/2 [K06528]
* LAMP2 (138262228): lysosomal-associated membrane protein 1/2 [K06528]
* CD68 (138266869): lysosomal-associated membrane protein 1/2 [K06528]
* EPCAM (138295630): epithelial cell adhesion molecule [K06737]
* TSG101 (138284679): ESCRT-I complex subunit TSG101 [K12183]
* CHMP4A (138299684): charged multivesicular body protein 4a [K12194]
* VPS4A (138267649): vacuolar protein-sorting-associated protein 4 [K12196]
* VPS4B (138279922): vacuolar protein-sorting-associated protein 4 [K12196]
* CHMP1B (138264868): charged multivesicular body protein 1 [K12197]
* CHMP1A (138267572): charged multivesicular body protein 1 [K12197]
* PDCD6IP (138266264): programmed cell death 6-interacting protein [K12200]
* LDLR (138292833): low-density lipoprotein receptor [K12473]
* SCARB1 (138266512): scavenger receptor class B, member 1 [K13885]
* CHMP7 (138265898): charged multivesicular body protein 7 [K15053]
* IST1 (138267666): vacuolar protein sorting-associated protein IST1 [K19476]
* 138267762: vacuolar protein sorting-associated protein IST1 [K19476]
